DTDP-L-rhamnose biosynthesis in Azorhizobium caulinodans ORS 571

Class: Carbohydrate biosynthesis. Proteins placed by automatic annotation (unreviewed entries).

Member: dTDP-4-dehydrorhamnose 3,5-epimerase (EC 5.1.3.13). Genes: AZC_1834 (A8I295), AZC_3477 (A8IED4)
  dTDP-4-dehydro-6-deoxy-alpha-D-glucose = dTDP-4-dehydro-beta-L-rhamnose [RHEA:16969]
Member: dTDP-4-dehydrorhamnose reductase (EC 1.1.1.133). Genes: oac2 (AZC_1832, A8I291)
  dTDP-beta-L-rhamnose + NADP(+) = dTDP-4-dehydro-beta-L-rhamnose + NADPH + H(+) [RHEA:21796]
